Organism: Streptomyces gilvosporeus. Proteins placed by automatic annotation (unreviewed entries).

Member: pyridoxal 5'-phosphate synthase (glutamine hydrolyzing) (EC 4.3.3.6). Genes: pdxS (B1H19_09575, A0A1V0TP21)
  aldehydo-D-ribose 5-phosphate + D-glyceraldehyde 3-phosphate + L-glutamine = pyridoxal 5'-phosphate + L-glutamate + phosphate + 3 H2O + H(+) [RHEA:31507]
Member: pyridoxal 5'-phosphate synthase (glutamine hydrolyzing) (EC 4.3.3.6); glutaminase (EC 3.5.1.2). Genes: pdxT (B1H19_09570, A0A1V0TNB0)
  aldehydo-D-ribose 5-phosphate + D-glyceraldehyde 3-phosphate + L-glutamine = pyridoxal 5'-phosphate + L-glutamate + phosphate + 3 H2O + H(+) [RHEA:31507]
  L-glutamine + H2O = L-glutamate + NH4(+) [RHEA:15889]

Pathway: pyridoxal 5'-phosphate biosynthesis (cofactor biosynthesis) in Streptomyces gilvosporeus.
